One subsystem of Gut microbiome atlas model msp_1886, a genome-scale metabolic model of Atopobiaceae sp1 (metagenomic species pangenome msp_1886): 5 reactions.
The model file names no subsystems; reactions are grouped by the subsystem or pathway that their identifiers have in BiGG, VMH, KEGG or MetaCyc, so a group may be only a fragment of its pathway.

1. Taurocholate amidohydrolase, EC 3.5.1.24
   H2O + Taurocholate ⇌ Taurine + Cholate  (cytosol)

2. chenodeoxycholoyltaurine amidohydrolase, EC 3.5.1.24, 3.5.1.74
   H2O + Taurochenodeoxycholate ⇌ Taurine + Chenodiol  (cytosol)

3. Glycochenodeoxycholate amidohydrolase, EC 3.5.1.24
   H2O + Glycochenodeoxycholate ⇌ Glycine + Chenodiol  (cytosol)

4. Glycocholate amidohydrolase, EC 3.5.1.24
   H2O + Glycocholate ⇌ Glycine + Cholate  (cytosol)

5. 3alpha,7alpha-dihydroxy-5beta-cholestanate,NADPH:oxygenoxidoreductase (26-hydroxylating), EC 1.14.13.15
   NADPH + O2 + H+ + 3alpha,7alpha-Dihydroxy-5beta-cholestan-26-al ⇌ H2O + NADP + 3alpha,7alpha-Dihydroxy-5beta-cholestanate  (cytosol)

Subsystem: Primary bile acid biosynthesis